L-valine degradation in Pseudomonas kielensis

Class: Amino-acid degradation. Proteins placed by automatic annotation (unreviewed entries).

Member: 3-hydroxyisobutyrate dehydrogenase (EC 1.1.1.31). Genes: mmsB (H7995_11955, A0A7X1GDM5)
  3-hydroxy-2-methylpropanoate + NAD(+) = 2-methyl-3-oxopropanoate + NADH + H(+) [RHEA:17681]
